KEGG_5'-METHYLTHIOADENOSINE_NUCLEOSIDASE
Populus trichocarpa, PlantGSEA

5'-methylthioadenosine nucleosidase

Genes (2):
- Potri.004G167200
- Potri.009G128700
